Protoporphyrin-IX biosynthesis in Deinococcus proteolyticus MRP

Class: Porphyrin-containing compound metabolism. Proteins placed by automatic annotation (unreviewed entries).

Sub-pathway: 5-aminolevulinate from L-glutamyl-tRNA(Glu)
Step 1 of 2: glutamyl-tRNA reductase (EC 1.2.1.70). Genes: hemA (Deipr_1429, F0RJK1)
  (S)-4-amino-5-oxopentanoate + tRNA(Glu) + NADP(+) = L-glutamyl-tRNA(Glu) + NADPH + H(+) [RHEA:12344]
Step 2 of 2: glutamate-1-semialdehyde 2,1-aminomutase (EC 5.4.3.8). Genes: hemL (Deipr_0794, F0RM30)
  (S)-4-amino-5-oxopentanoate = 5-aminolevulinate [RHEA:14265]

Sub-pathway: coproporphyrinogen-III from 5-aminolevulinate
Step 1 of 4: porphobilinogen synthase (EC 4.2.1.24). Genes: Deipr_0991 (F0RN05)
  2 5-aminolevulinate = porphobilinogen + 2 H2O + H(+) [RHEA:24064]
Step 2 of 4: hydroxymethylbilane synthase (EC 2.5.1.61). Genes: hemC (Deipr_0186, F0RP44)
  4 porphobilinogen + H2O = hydroxymethylbilane + 4 NH4(+) [RHEA:13185]
Step 3 of 4: uroporphyrinogen-III synthase (EC 4.2.1.75). Genes: Deipr_1430 (F0RJK2)
  hydroxymethylbilane = uroporphyrinogen III + H2O [RHEA:18965]
Step 4 of 4: uroporphyrinogen decarboxylase (EC 4.1.1.37). Genes: hemE (Deipr_2132, F0RPF6)
  uroporphyrinogen III + 4 H(+) = coproporphyrinogen III + 4 CO2 [RHEA:19865]
